Organism: Zea mays Ky21
Source: MaizeGDB_E2P2_Ky21 E2P2 pathway table (computationally predicted pathway/genome database)

Steps:
1. S-methyl-5-thio-α-D-ribose 1-phosphate => 5-(methylsulfanyl)-ribulose 1-phosphate (EC 5.3.1.23)
   enzyme: S-methyl-5-thioribose-1-phosphate isomerase, encoded by Zm00031ab174760
2. 5-(methylsulfanyl)-ribulose 1-phosphate => 5-(methylsulfanyl)-2,3-dioxopentyl 1-phosphate + H2O (EC 4.2.1.109)
   enzyme: methylthioribulose 1-phosphate dehydratase, encoded by Zm00031ab131660, Zm00031ab176190
3. 5-(methylsulfanyl)-2,3-dioxopentyl 1-phosphate => H+ + 2-hydroxy-5-(methylsulfanyl)-3-oxopent-1-enyl 1-phosphate (EC 5.3.2.5)
   no enzyme is linked to this step in the database
4. 2-hydroxy-5-(methylsulfanyl)-3-oxopent-1-enyl 1-phosphate + H2O => 1,2-dihydroxy-5-(methylsulfanyl)pent-1-en-3-one + phosphate (EC 3.1.3.87)
   no enzyme is linked to this step in the database
5. 1,2-dihydroxy-5-(methylsulfanyl)pent-1-en-3-one + dioxygen => H+ + 4-(methylsulfanyl)-2-oxobutanoate + formate (EC 1.13.11.54)
   enzyme: acireductone dioxygenase (Fe(2+)-requiring), encoded by Zm00031ab005070, Zm00031ab039370, Zm00031ab049780, Zm00031ab074250, Zm00031ab137560, Zm00031ab138330, Zm00031ab242790, Zm00031ab244840, Zm00031ab250020, Zm00031ab399470, Zm00031ab438020
6. 2-oxoglutaramate + L-methionine <=> L-glutamine + 4-(methylsulfanyl)-2-oxobutanoate (EC 2.6.1)
   no enzyme is linked to this step in the database
7. 2-oxoglutaramate + H2O => 2-oxoglutarate + ammonium (EC 3.5.1.3, 3.5.1.111)
   enzyme: omega-amidase, encoded by Zm00031ab006180, Zm00031ab418370

Genes (16): Zm00031ab174760, Zm00031ab131660, Zm00031ab176190, Zm00031ab005070, Zm00031ab039370, Zm00031ab049780, Zm00031ab074250, Zm00031ab137560, Zm00031ab138330, Zm00031ab242790, Zm00031ab244840, Zm00031ab250020, Zm00031ab399470, Zm00031ab438020, Zm00031ab006180, Zm00031ab418370

The pathway described above is: S-methyl-5-thio-α-D-ribose 1-phosphate degradation I

Identifier: PWY-4361
Pathway class: S-methyl-5-thio-α-D-ribose 1-phosphate Degradation
Part of: L-methionine salvage cycle II (plants)
Linked pathways: S-methyl-5-thio-α-D-ribose 1-phosphate -> S-methyl-5'-thioadenosine degradation II; L-methionine -> S-adenosyl-L-methionine biosynthesis

Summary (from the reference record of this pathway):
General Background Polyamines, organic molecules with multiple amino groups, are critical for proper regulation of the cell cycle, and are synthesized in large amounts in rapidly growing cells. During polyamine synthesis L-methionine is consumed through the utilization of S-adenosyl-L-methionine (SAM), in a reaction that releases S-methyl-5'-thioadenosine (MTA) (see the pathway spermidine biosynthesis I for an example). MTA is a strong inhibitor of polyamine biosynthesis and transmethylation reactions, and its concentration is tightly regulated. This control is achieved through the methionine salvage I (bacteria and plants) pathway, where MTA is recycled through a series of reactions that convert its 5-methylthio-D-ribose moiety to L-methionine. About This Pathway The methionine salvage pathway is found in a wide variety of organisms, including bacteria, protozoa, plants and mammals. It has been partially characterized for a number of organisms, including rat [PMID 7852397, 7068632, 7007366], plants, yeast [PMID 3906034], bacteria and protozal parasites [PMID 8585735, 11443076]. The best characterized pathway is from the Gram-negative bacterium Klebsiella pneumoniae [PMID 8694776, 11371200, 9880484, 7852397, 8227039]. However, the initial steps of the methionine salvage pathway, between S-methyl-5'-thioadenosine (MTA) and 5-methylthioribulose-1-phosphate (MTRP), are different between microorganisms (such as the bacteria Klebsiella pneumoniae [PMID 8694776] and Bacillus subtilis [PMID 12022921]), protozoa (such as Giardia intestinalis and Plasmodium falciparum [PMID 2854458]) and mammalian cells. This pathway shows the methionine salvage pathway utilized by most bacteria. In all cases, MTRP is subsequently recycled to L-methionine by the same route. This metabolic differences in the first step of the pathway are being exploited for developing new drugs targeted against pathogenic microorganisms that utilize the MTA nucleosidase-MTR kinase pathway [PMID 2854458, 2153115, 1929327]. MTRP is coverted to 5-(methylthio)-2,3-dioxopentyl phosphate by the extraction of a water molecule, and the later is converted to 1,2-dihydroxy-5-(methylthio)pent-1-en-3-one by the enzyme 2,3-diketo-5-methylthiopentyl-1-phosphate enolase, which at least in some strains, such as Bacillus subtilis, is a member of the RubisCO protein family [PMID 17352497]. 1,2-dihydroxy-5-(methylthio)pent-1-en-3-one can be oxidized to 2-oxo-4-methylthiobutanoate (KMTB) non-enzymatically in the presence of air [PMID 7852397]. However, in the cell this reaction is catalyzed by the enzyme acireductone dioxygenase [Ni(II)-requiring] [PMID 11371200, 9880484]. It is yet unknown whether the non-enzymatic reaction occurs in vivo [PMID 7852397]. 1,2-dihydroxy-5-(methylthio)pent-1-en-3-one can also be oxidized to formate and 3-S-methylmercaptopropionate, which is a shunt of the methionine salvage pathway (see methylthiopropionate biosynthesis) [PMID 11371200, 9880484, 7852397]. Interestingly, the two reactions are catalyzed by enzymes that share a common polypeptide sequence and differ only in the metal ion present. The Fe-ARD enzyme catalyzes the conversion to 2-oxo-4-methylthiobutanoate, while the Ni-ARD enzyme produces 3-S-methylmercaptopropionate [PMID 12022880]. The purpose of this off-pathway reaction is yet unknown; it may, however, provide a mechanism for regulating L-methionine levels in vivo [PMID 11371200]. This Pathway in Plants: In plants, this methionine recycling pathway is known as the MTA or Yang Cycle. While studying the production of ethylene in apple fruit tissue, Baur and Yang noted that, although methionine was in quantities sufficient for the production of ethylene only for a few hours, ethylene was being produced for months. Since no volatile sulfur was detected, it was postulated that it was recycled to replenish the methionine pool. It was later shown that the methylthio group of MTA was recycled to methionine via 5'-methylthioribose (MTR) and 5'-methylthioribose-1-phosphate (MTR-1-P). It was initially thought that this methylthio group was transferred to a four carbon acceptor molecule such as homoserine to regenerate methionine. Later studies however showed that in plants, like in yeast cells, rat liver and bacterial extracts, the ribose moiety of MTA was also incorporated into the 2-aminobutyrate moiety of methionine. In animals, MTA is also recycled to methionine but not through the production of MTR. Instead, MTA is phosphorolytically cleaved by MTA phosphorylase (EC 2.4.2.28) to yield MTR-1-P. Although the participation of α-keto-γ-methylthiobutyric acid (KMB) as an intermediate in the Yang Cycle has been demonstrated in avocado extracts, little is known of the exact nature of the intermediates involved in the rest of the cycle. Key Notes on the plant Enzymes: Few enzymes have been characterized in plants for this pathway, and even fewer have been characterized with nucleic and/or protein sequences. The section of the pathway from SAM to MTR is fairly well characterized with enzymes purified from several species: methionine-adenosyltransferases (SAM), ACC synthases, MTA nucleosidases and MTR kinases. The latter part of the pathway, leading to the formation of KMB, has proven elusive. The conversion of KMB to methionine appears to occur rapidly as KMB does not seem to accumulate in plants. Recently, an enzyme from rice catalyzing the Fe2+-acireductone dioxygenase step (EC 1.13.11.54) has been isolated. This enzyme appears to have a preference for Fe2+ rather than Ni2+ suggesting the enzyme might be involved mostly in the methionine salvage I (bacteria and plants) rather than the shunt pathway producing the cytotoxic compound 3-S-methylthiopropionate (methylthiopropionate biosynthesis) [PMID 16297065]. Review: [PMID 19946895]
